Alanine, aspartate and glutamate metabolism - Papilio polytes (common Mormon)
KEGG pathway ppot00250
Organism: Papilio polytes (common Mormon) (Eukaryotes > Animals > Insects > Lepidoptera)
The steps and any description are KEGG's general ones. This genome's genes are matched to them by orthology.
Class: Metabolism > Amino acid metabolism

GABA (gamma-Aminobutyrate) shunt (module M00027, complete in this genome):
1) L-Glutamate => 4-Aminobutanoate. L-Glutamate <=> 4-Aminobutanoate + CO2 (R00261, EC 4.1.1.15). Catalysed by glutamate decarboxylase: Gad1 (106101286).
2) 4-Aminobutanoate <=> Succinate semialdehyde. 4-Aminobutanoate + 2-Oxoglutarate <=> Succinate semialdehyde + L-Glutamate (R01648, EC 2.6.1.19). Catalysed by 4-aminobutyrate aminotransferase / (S)-3-amino-2-methylpropionate transaminase: Gabat (106109452).
3) Succinate semialdehyde => Succinate. Succinate semialdehyde + NAD+ + H2O <=> Succinate + NADH + H+ (R00713, EC 1.2.1.24). Catalysed by succinate-semialdehyde dehydrogenase: Ssadh (106103034).

Further reactions:
  L-Glutamate <=> Ammonia + 2-Oxoglutarate. L-Glutamate + NAD+ + H2O <=> 2-Oxoglutarate + Ammonia + NADH + H+ (R00243, EC 1.4.1.3). Catalysed by glutamate dehydrogenase (NAD(P)+): Gdh (106104263), 106106210.
  L-Glutamine + 2-Oxoglutarate => L-Glutamate. 2 L-Glutamate + NAD+ <=> L-Glutamine + 2-Oxoglutarate + NADH + H+ (R00093, EC 1.4.1.14). Catalysed by glutamate synthase (NADH): Gogat (106100510).
  L-Glutamate <=> Ammonia + 2-Oxoglutarate. L-Glutamate + NADP+ + H2O <=> 2-Oxoglutarate + Ammonia + NADPH + H+ (R00248, EC 1.4.1.3). Catalysed by glutamate dehydrogenase (NAD(P)+): Gdh, 106106210.
  L-Glutamate => L-Glutamine. ATP + L-Glutamate + Ammonia <=> ADP + Orthophosphate + L-Glutamine (R00253, EC 6.3.1.2). Catalysed by glutamine synthetase: 106105400, 106108403, 106109486, 106109487.
  L-Glutamine => Ammonia + L-Glutamate. L-Glutamine + H2O <=> L-Glutamate + Ammonia (R00256, EC 3.5.1.2, 6.3.5.5). Catalysed by glutaminase: GLS (106100816); carbamoyl-phosphate synthase / aspartate carbamoyltransferase / dihydroorotase: rudimentary (106109245).
  L-Glutamine => Carbamoyl phosphate. 2 ATP + L-Glutamine + HCO3- + H2O <=> 2 ADP + Orthophosphate + L-Glutamate + Carbamoyl phosphate (R00575, EC 6.3.5.5). Catalysed by carbamoyl-phosphate synthase / aspartate carbamoyltransferase / dihydroorotase: rudimentary.
  2-Oxoglutaramate => 2-Oxoglutarate. 2-Oxoglutaramate + H2O <=> 2-Oxoglutarate + Ammonia (R00269, EC 3.5.1.3). Catalysed by omega-amidase: 106104893.
  L-Glutamine => D-Glucosamine 6-phosphate. L-Glutamine + D-Fructose 6-phosphate <=> L-Glutamate + D-Glucosamine 6-phosphate (R00768, EC 2.6.1.16). Catalysed by glutamine---fructose-6-phosphate transaminase (isomerizing): 106111192.
  L-Glutamine => 5-Phosphoribosylamine. 5-Phosphoribosylamine + Diphosphate + L-Glutamate <=> L-Glutamine + 5-Phospho-alpha-D-ribose 1-diphosphate + H2O (R01072, EC 2.4.2.14). Catalysed by amidophosphoribosyltransferase: 106108087.
  (S)-1-Pyrroline-5-carboxylate <=> L-Glutamate. (S)-1-Pyrroline-5-carboxylate + NAD+ + 2 H2O <=> L-Glutamate + NADH + H+ (R00707, EC 1.2.1.88). Catalysed by 1-pyrroline-5-carboxylate dehydrogenase: P5CDh1 (106107742).
  (S)-1-Pyrroline-5-carboxylate <=> L-Glutamate. (S)-1-Pyrroline-5-carboxylate + NADP+ + 2 H2O <=> L-Glutamate + NADPH + H+ (R00708, EC 1.2.1.88). Catalysed by 1-pyrroline-5-carboxylate dehydrogenase: P5CDh1.
  L-Alanine => Pyruvate. L-Alanine + Glyoxylate <=> Pyruvate + Glycine (R00369, EC 2.6.1.44). Catalysed by alanine-glyoxylate transaminase / (R)-3-amino-2-methylpropionate-pyruvate transaminase: 106101731, 106101732; alanine-glyoxylate transaminase / serine-glyoxylate transaminase / serine-pyruvate transaminase: Agxt (106108521).
  2-Oxosuccinamate => Oxaloacetate. 2-Oxosuccinamate + H2O <=> Oxaloacetate + Ammonia (R00348, EC 3.5.1.3). Catalysed by omega-amidase: 106104893.
  L-Aspartate <=> Oxaloacetate. L-Aspartate + 2-Oxoglutarate <=> Oxaloacetate + L-Glutamate (R00355, EC 2.6.1.1). Catalysed by aspartate aminotransferase, cytoplasmic: 106109929; aspartate aminotransferase, mitochondrial: Got2 (106099656).
  D-Aspartate => Oxaloacetate. D-Aspartate + H2O + Oxygen <=> Oxaloacetate + Ammonia + Hydrogen peroxide (R00359, EC 1.4.3.1). Catalysed by D-aspartate oxidase: Daao1 (106106335).
  L-Asparagine => L-Aspartate. L-Asparagine + H2O <=> L-Aspartate + Ammonia (R00485, EC 3.5.1.1). Catalysed by L-asparaginase / beta-aspartyl-peptidase: 106107226.
  L-Aspartate <=> L-Asparagine. ATP + L-Aspartate + L-Glutamine + H2O <=> AMP + Diphosphate + L-Asparagine + L-Glutamate (R00578, EC 6.3.5.4). Catalysed by asparagine synthase (glutamine-hydrolysing): AsnS (106103045).
  L-Aspartate => N6-(1,2-Dicarboxyethyl)-AMP. GTP + IMP + L-Aspartate <=> GDP + Orthophosphate + N6-(1,2-Dicarboxyethyl)-AMP (R01135, EC 6.3.4.4). Catalysed by adenylosuccinate synthase: Adss (106101143).
  N6-(1,2-Dicarboxyethyl)-AMP => Fumarate. N6-(1,2-Dicarboxyethyl)-AMP <=> Fumarate + AMP (R01083, EC 4.3.2.2). Catalysed by adenylosuccinate lyase: Adsl (106107143).
  L-Aspartate => N-Carbamoyl-L-aspartate. Carbamoyl phosphate + L-Aspartate <=> Orthophosphate + N-Carbamoyl-L-aspartate (R01397, EC 2.1.3.2). Catalysed by carbamoyl-phosphate synthase / aspartate carbamoyltransferase / dihydroorotase: rudimentary.
  L-Aspartate => N-(L-Arginino)succinate. ATP + L-Citrulline + L-Aspartate <=> AMP + Diphosphate + N-(L-Arginino)succinate (R01954, EC 6.3.4.5). Catalysed by argininosuccinate synthase: Ass (106108063).
  N-(L-Arginino)succinate => Fumarate. N-(L-Arginino)succinate <=> Fumarate + L-Arginine (R01086, EC 4.3.2.1). Catalysed by argininosuccinate lyase: Argl (106109392).

Modules complete in this genome:
  GABA (gamma-Aminobutyrate) shunt (M00027)
